CDP-diacylglycerol biosynthesis in Rickettsiella grylli

Class: Phospholipid metabolism. Proteins placed by automatic annotation (unreviewed entries).

Sub-pathway: CDP-diacylglycerol from sn-glycerol 3-phosphate
Step 3 of 3: phosphatidate cytidylyltransferase (EC 2.7.7.41). Genes: cdsA (RICGR_0629, A8PM61)
  a 1,2-diacyl-sn-glycero-3-phosphate + CTP + H(+) = a CDP-1,2-diacyl-sn-glycerol + diphosphate [RHEA:16229]
